Organism: Clostridium sulfidigenes. Proteins placed by automatic annotation (unreviewed entries).

Sub-pathway: UDP-N-acetyl-alpha-D-glucosamine from N-acetyl-alpha-D-glucosamine 1-phosphate
Step 1 of 1: UDP-N-acetylglucosamine diphosphorylase (EC 2.7.7.23); glucosamine-1-phosphate N-acetyltransferase (EC 2.3.1.157). Genes: glmU (IO99_09185, A0A084JC53)
  N-acetyl-alpha-D-glucosamine 1-phosphate + UTP + H(+) = UDP-N-acetyl-alpha-D-glucosamine + diphosphate [RHEA:13509]
  alpha-D-glucosamine 1-phosphate + acetyl-CoA = N-acetyl-alpha-D-glucosamine 1-phosphate + CoA + H(+) [RHEA:13725]

Pathway: UDP-N-acetyl-alpha-D-glucosamine biosynthesis (nucleotide-sugar biosynthesis) in Clostridium sulfidigenes.
